# Pentose phosphate pathway - Coffea arabica (coffee)
KEGG pathway carb00030
Organism: Coffea arabica (coffee) (Eukaryotes > Plants > Eudicots > Madder family)
Derived from the reference map by orthology, which does not show that the pathway is active here.
Only part of this genome's gene assignments is listed here.
Class: Metabolism > Carbohydrate metabolism

The pentose phosphate pathway is a process of glucose turnover that produces NADPH as reducing equivalents and pentoses as essential parts of nucleotides. There are two different phases in the pathway. One is irreversible oxidative phase in which glucose-6P is converted to ribulose-5P by oxidative decarboxylation, and NADPH is generated. The other is reversible non-oxidative phase in which phosphorylated sugars are interconverted to generate xylulose-5P, ribulose-5P, and ribose-5P. Phosphoribosyl pyrophosphate (PRPP) formed from ribose-5P is an activated compound used in the biosynthesis of histidine and purine/pyrimidine nucleotides. This pathway map also shows the Entner-Doudoroff pathway where 6-P-gluconate is dehydrated and then cleaved into pyruvate and glyceraldehyde-3P.

## Reactions
* D-Glucono-1,5-lactone 6-phosphate => 6-Phospho-D-gluconate. D-Glucono-1,5-lactone 6-phosphate + H2O <=> 6-Phospho-D-gluconate (R02035, EC 3.1.1.31). Catalysed by 6-phosphogluconolactonase: 113717345.
* D-Ribulose 5-phosphate <=> D-Ribose 5-phosphate. D-Ribose 5-phosphate <=> D-Ribulose 5-phosphate (R01056, EC 5.3.1.6). Catalysed by ribose 5-phosphate isomerase A: 113715719.
* Sedoheptulose 7-phosphate + D-Glyceraldehyde 3-phosphate <=> D-Erythrose 4-phosphate + D-Fructose 6-phosphate (R08575, EC 2.2.1.2). Catalysed by transaldolase: 113719459.
* D-Fructose 6-phosphate => D-Fructose 1,6-bisphosphate. ATP + D-Fructose 6-phosphate <=> ADP + D-Fructose 1,6-bisphosphate (R00756, EC 2.7.1.11). Catalysed by 6-phosphofructokinase 1: 113708966.
* D-Fructose 1,6-bisphosphate <=> D-Glyceraldehyde 3-phosphate. D-Fructose 1,6-bisphosphate <=> Glycerone phosphate + D-Glyceraldehyde 3-phosphate (R01068, EC 4.1.2.13). Catalysed by fructose-bisphosphate aldolase, class I: 113695172, 140021506.
* D-Fructose 6-phosphate <=> D-Fructose 1,6-bisphosphate. Diphosphate + D-Fructose 6-phosphate <=> Orthophosphate + D-Fructose 1,6-bisphosphate (R00764, EC 2.7.1.90). Catalysed by diphosphate-dependent phosphofructokinase: 113712047.
* D-Ribose <=> D-Ribose 5-phosphate. ATP + D-Ribose <=> ADP + D-Ribose 5-phosphate (R01051, EC 2.7.1.15). Catalysed by ribokinase: 140004044.
* Deoxyribose <=> 2-Deoxy-D-ribose 5-phosphate. 2-Deoxy-D-ribose 5-phosphate + ADP <=> Deoxyribose + ATP (R02750, EC 2.7.1.15). Catalysed by ribokinase: 140004044.

## Modules complete in this genome
* Pentose phosphate pathway, non-oxidative phase, fructose-6P => ribose-5P (M00007)
